Organism: Azonexus fungiphilus. Proteins placed by automatic annotation (unreviewed entries).

Sub-pathway: UDP-N-acetyl-alpha-D-glucosamine from N-acetyl-alpha-D-glucosamine 1-phosphate
Step 1 of 1: UDP-N-acetylglucosamine diphosphorylase (EC 2.7.7.23); glucosamine-1-phosphate N-acetyltransferase (EC 2.3.1.157). Genes: glmU (DFR40_1664, A0A495WAE1)
  N-acetyl-alpha-D-glucosamine 1-phosphate + UTP + H(+) = UDP-N-acetyl-alpha-D-glucosamine + diphosphate [RHEA:13509]
  alpha-D-glucosamine 1-phosphate + acetyl-CoA = N-acetyl-alpha-D-glucosamine 1-phosphate + CoA + H(+) [RHEA:13725]

Pathway: UDP-N-acetyl-alpha-D-glucosamine biosynthesis (nucleotide-sugar biosynthesis) in Azonexus fungiphilus.
